Pathway: Selenocompound metabolism - Lacipirellula limnantheis
KEGG pathway llh00450
Organism: Lacipirellula limnantheis (Prokaryotes > Bacteria > Planctomycetota > Lacipirellula)
Genes are placed on KEGG's reference pathway by orthology. The organism may not use every step.
Class: Metabolism > Metabolism of other amino acids

Reactions
  L-Selenocysteine => L-Alanine + Hydrogen selenide. L-Selenocysteine + Reduced acceptor <=> Hydrogen selenide + L-Alanine + Acceptor (R03599, EC 4.4.1.16). Catalysed by cysteine desulfurase / selenocysteine lyase: sufS_2 (I41_44230), csd_3 (I41_54110).
  L-Seryl-tRNA(Sec) + Selenophosphoric acid => L-Selenocysteinyl-tRNA(Sec). L-Seryl-tRNA(Sec) + Selenophosphoric acid <=> L-Selenocysteinyl-tRNA(Sec) + Orthophosphate (R08219, EC 2.9.1.1). Catalysed by L-seryl-tRNA(Ser) seleniumtransferase: selA (I41_42610).
  Selenate => Adenylyl selenate. ATP + Selenate <=> Diphosphate + Adenylyl selenate (R04929, EC 2.7.7.4). Catalysed by bifunctional enzyme CysN/CysC: cysNC (I41_02700); sulfate adenylyltransferase subunit 2: cysD (I41_02710); sulfate adenylyltransferase: sat (I41_15280).
  Se-Methyl-L-selenocysteine => Methaneselenol. Se-Methyl-L-selenocysteine + H2O <=> Pyruvate + Ammonia + Methaneselenol (R09366, EC 4.4.1.1). Catalysed by cystathionine gamma-lyase: metC (I41_20480).
  L-Selenocysteine => L-Selenocystathionine. O-Phosphorylhomoserine + L-Selenocysteine <=> L-Selenocystathionine + Orthophosphate (R04944, EC 2.5.1.48). Catalysed by cystathionine gamma-synthase: mdeA (I41_20470).
  Selenohomocysteine => L-Selenomethionine. Selenohomocysteine + 5-Methyltetrahydropteroyltri-L-glutamate <=> L-Selenomethionine + Tetrahydropteroyltri-L-glutamate (R09365, EC 2.1.1.13). Catalysed by 5-methyltetrahydrofolate--homocysteine methyltransferase: metH (I41_43700).
  L-Selenomethionine => Methaneselenol. L-Selenomethionine + H2O <=> Methaneselenol + Ammonia + 2-Oxobutanoate (R04770, EC 4.4.1.1). Catalysed by cystathionine gamma-lyase: metC.
  L-Selenomethionine => Selenomethionyl-tRNA(Met). ATP + L-Selenomethionine + tRNA(Met) <=> AMP + Diphosphate + Selenomethionyl-tRNA(Met) (R04773, EC 6.1.1.10). Catalysed by methionyl-tRNA synthetase: metG (I41_07340).
  L-Selenocysteine => L-Selenocystathionine. O-Succinyl-L-homoserine + L-Selenocysteine <=> L-Selenocystathionine + Succinate (R04946, EC 2.5.1.48). Catalysed by cystathionine gamma-synthase: mdeA.
  Selenite => Hydrogen selenide. Hydrogen selenide + 3 NADP+ + 3 H2O <=> Selenite + 3 NADPH + 5 H+ (R03596, EC 1.8.1.9). Catalysed by thioredoxin reductase (NADPH): trxB (I41_17500).
  Methylselenic acid => Methaneselenol. 2 NADPH + 2 H+ + Methylselenic acid <=> 2 NADP+ + 2 H2O + Methaneselenol (R09372, EC 1.8.1.9). Catalysed by thioredoxin reductase (NADPH): trxB.
